110505.10 (emmamglass/ProbioticsAndWomensHealth): Tryptophan metabolism
Organism: Mycobacterium heckeshornense
16 reactions and 45 genes.
The model file names no subsystems; reactions are grouped by the subsystem or pathway that their identifiers have in BiGG, VMH, KEGG or MetaCyc, so a group may be only a fragment of its pathway.
The model names genes by KEGG entries, such as mcht:MCHIJ_22530. These are probably homologs, not this organism's own genes.

1. 2-Amino-3-carboxymuconate semialdehyde carboxy-lyase, EC 4.1.1.45
   2-Amino-3-carboxymuconate semialdehyde + H+ -> 2-Aminomuconate semialdehyde + CO2  (cytosol)
   Genes: mcht:MCHIJ_22530 or sro:Sros_9109 or aab:A4R43_39935 or bxe:Bxe_C0650 or stb:SGPB_0737 or mih:BJP65_09785 or sld:T261_7860 or nre:BES08_20325 or lim:L103DPR2_00956

2. Indole Acetamide Hydrolase, EC 3.5.1.4
   Indole-3-acetamide + H2O -> NH3 + Indoleacetate  (cytosol)
   Genes: lagg:B0E33_10030 or mmae:MMARE11_34810 or mxe:MYXE_09750 or mxe:MYXE_32820 or mxe:MYXE_19060 or mxe:MYXE_15810

3. Indole-3-acetaldehyde:NAD+ oxidoreductase, EC 1.2.1.3
   Indoleacetaldehyde + H2O + NAD <-> Indoleacetate + NADH + 2 H+  (cytosol)
   Genes: mxe:MYXE_37550 or mthn:4412656_03233 or mxe:MYXE_47590 or mnv:MNVI_29360 or mxe:MYXE_46410 or myv:G155_01255 or mxe:MYXE_11100 or mxe:MYXE_48100 or bxe:Bxe_A0172 or mdu:MDUV_19190 or mxe:MYXE_17470 or pecq:AD017_11970 or mxe:MYXE_09000 or mxe:MYXE_08380 or mdu:MDUV_09510 or mthn:4412656_01271 or mxe:MYXE_06920

4. Arylformamidase, EC 3.5.1.9
   N-Formylkynurenine + H2O <-> L-Kynurenine + Formate + H+  (cytosol)
   Genes: pnp:IJ22_49540 or boj:CBF45_12455

5. Aryl-formylamine amidohydrolase, EC 3.5.1.9
   5-Hydroxy-N-formylkynurenine + H2O <-> 5-Hydroxykynurenine + Formate + H+  (cytosol)
   Genes: pnp:IJ22_49540 or boj:CBF45_12455

6. N-Formylanthranilate amidohydrolase, EC 3.5.1.9
   Formylanthranilate + H2O <-> Anthranilate + Formate + H+  (cytosol)
   Genes: pnp:IJ22_49540 or boj:CBF45_12455

7. Tryptamine:Oxygen Oxidoreductase(Deaminating), EC 1.4.3.22, 1.4.3.4, 1.4.3.6
   Tryptamine + H2O + O2 -> NH3 + H2O2 + Indoleacetaldehyde  (cytosol)
   Genes: mnv:MNVI_29050 or nod:FOH10_20470

8. Indolepyruvate Decarboxylase, EC 4.1.1.43, 4.1.1.74
   Indolepyruvate + H+ <-> CO2 + Indoleacetaldehyde  (cytosol)
   Genes: ngv:CDO52_11105

9. Serotonin Oxidase, EC 1.4.3.4
   Serotonin + H2O + O2 -> NH3 + H2O2 + 5-Hydroxyindoleacetaldehyde  (cytosol)
   Genes: mnv:MNVI_29050 or nod:FOH10_20470

10. 5-Hydroxyindoleacetaldehyde:NAD+ oxidoreductase, EC 1.2.1.3
   5-Hydroxyindoleacetaldehyde + H2O + NAD <-> 5-Hydroxyindoleacetate + NADH + 2 H+  (cytosol)
   Genes: mxe:MYXE_37550 or mthn:4412656_03233 or mxe:MYXE_47590 or mnv:MNVI_29360 or mxe:MYXE_46410 or myv:G155_01255 or mxe:MYXE_11100 or mxe:MYXE_48100 or bxe:Bxe_A0172 or mdu:MDUV_19190 or mxe:MYXE_17470 or pecq:AD017_11970 or mxe:MYXE_09000 or mxe:MYXE_08380 or mdu:MDUV_09510 or mthn:4412656_01271 or mxe:MYXE_06920

11. 3-Hydroxykynurenamine:Oxygen Oxidoreductase(Deaminating)(Flavin-Containing), EC 1.4.3.4
   3-Hydroxykynurenamine + O2 -> Quinoline-4,8-diol + NH3 + H2O2  (cytosol)
   Genes: mnv:MNVI_29050 or nod:FOH10_20470

12. 5-Hydroxykynurenamine:Oxygen Oxidoreductase(Deaminating)(Flavin-Containing), EC 1.4.3.4
   5-Hydroxykynurenamine + O2 -> Quinoline-4,6-diol + NH3 + H2O2  (cytosol)
   Genes: mnv:MNVI_29050 or nod:FOH10_20470

13. Hydorogen-peroxide:hydrogen-peroxide oxidoreductase, EC 1.11.1.21, 1.11.1.6
   2 3-Hydroxyanthranilate + 4 O2 -> 2 O2- + Cinnavalininate + 2 H2O2 + 2 H+  (cytosol)
   Genes: rsa:RSal33209_0845 or hhy:Halhy_5666 or mxe:MYXE_24510 or mxe:MYXE_37570

14. 2-Aminomuconate Aminohydrolase, EC 3.5.99.5
   o-Aminomuconate + H2O -> 4-Oxalocrotonate + NH3  (cytosol)
   Genes: sufl:FIL70_14010

15. Indole-3-acetamide hydro-lyase, EC 4.2.1.84
   Indole-3-acetamide <-> 3-Indoleacetonitrile + H2O  (cytosol)
   Genes: bgo:BM43_3445 or shy:SHJG_0832

16. 2-Oxoadipate Dehydrogenase Complex, EC 1.2.4.2, 1.8.1.4, 2.3.1.61
   NAD + CoA + 2-Oxoadipate <-> NADH + CO2 + Glutaryl-CoA  (cytosol)
   Genes: bsd:BLASA_3982